A KEGG organism pathway
Organism: Deinococcus rubellus (Prokaryotes > Bacteria > Deinococcota > Deinococcus)
Projected from a reference pathway through KEGG orthologs, so not all of it need apply to this organism.

## Genes
- N0D28_12680: TMEM175 family protein [K24915]
- N0D28_00880: beta-N-acetylhexosaminidase [K12373; EC 3.2.1.52]
- N0D28_00095: hypothetical protein [K01192; EC 3.2.1.25]

This pathway is Lysosome - Deinococcus rubellus.
KEGG pathway drb04142
Class: Cellular Processes > Transport and catabolism
